Galactose metabolism in Roseburia faecis ERR2221408
Subsystem of AGORA2 Roseburia faecis ERR2221408, a genome-scale metabolic model of Roseburia faecis ERR2221408, version 2.01. It holds 5 reactions and 8 genes.

- H2O + Lactose => D-Galactose + D-glucose in the cytosol. b-galactosidase (EC 3.2.1.23), encoded by ERR2221408.contigs.RAST.CDS.1333 or (ERR2221408.contigs.RAST.CDS.1336 or ERR2221408.contigs.RAST.CDS.2081) or ERR2221408.contigs.RAST.CDS.1334.
- ATP + D-Galactose => ADP + D-galactopyranose 1-phosphate + H+ in the cytosol. Galactokinase (EC 2.7.1.6), encoded by ERR2221408.contigs.RAST.CDS.2418.
- D-galactopyranose 1-phosphate + H+ + UTP <=> Diphosphate + UDP-D-galactose(2-) in the cytosol. Galactose-1-Phosphate Uridylyltransferase (EC 2.7.7.10, 2.7.7.64), encoded by ERR2221408.contigs.RAST.CDS.2111.
- UDPglucose <=> UDP-D-galactose(2-) in the cytosol. UDPglucose 4-Epimerase (EC 5.1.3.2), encoded by ERR2221408.contigs.RAST.CDS.2917 or ERR2221408.contigs.RAST.CDS.3529.
- D-galactopyranose 1-phosphate + UDPglucose <=> D-Glucose 1-phosphate + UDP-D-galactose(2-) in the cytosol. UDPglucose-Hexose-1-Phosphate Uridylyltransferase (EC 2.7.7.12), no gene assigned.

Genes: ERR2221408.contigs.RAST.CDS.2418, ERR2221408.contigs.RAST.CDS.2111, ERR2221408.contigs.RAST.CDS.1333, ERR2221408.contigs.RAST.CDS.1336, ERR2221408.contigs.RAST.CDS.2081, ERR2221408.contigs.RAST.CDS.1334, ERR2221408.contigs.RAST.CDS.2917, ERR2221408.contigs.RAST.CDS.3529